A KEGG organism pathway
Organism: Leuconostoc koreense (Prokaryotes > Bacteria > Bacilli > Leuconostoc)
The steps and any description are KEGG's general ones. This genome's genes are matched to them by orthology.
Only part of this genome's gene assignments is listed here.

[Genes]
* ligA (FGL74_07345): DNA ligase (NAD+) [K01972; EC 6.5.1.2]
* polA (FGL74_08090): DNA polymerase I [K02335; EC 2.7.7.7]
* pcrA (FGL74_07335): DNA helicase PcrA [K03657; EC 5.6.2.4]
* uvrB (FGL74_06475): excinuclease ABC subunit B [K03702]
* uvrC (FGL74_07100): excinuclease ABC subunit C [K03703]
* mfd (FGL74_06510): transcription-repair coupling factor (superfamily II helicase) [K03723; EC 5.6.2.4]

This pathway is Nucleotide excision repair - Leuconostoc koreense.
KEGG pathway lkn03420
Class: Genetic Information Processing > Replication and repair
